1756150.10 (emmamglass/ProbioticsAndWomensHealth): genome-scale metabolic model of Elizabethkingia ursingii
File 1756150.10.sbml in the GitHub repository emmamglass/ProbioticsAndWomensHealth.

The model has 1269 reactions, 1368 metabolites and 1116 genes. Metabolites by compartment: cytosol 1323, extracellular 45.
The model file names no subsystems; reactions are grouped by the subsystem or pathway that their identifiers have in BiGG, VMH, KEGG or MetaCyc, so a group may be only a fragment of its pathway.

Subsystems (reactions, genes):
- Reactions with no subsystem: 109, 173
- Purine metabolism: 79, 102
- Pyrimidine metabolism: 65, 62
- Exchange and demand reactions: 46, 0
- Transport: 36, 0
- Fatty acid biosynthesis: 34, 22
- Arginine and proline metabolism: 28, 38
- Glycine, serine and threonine metabolism: 28, 38
- Glycolysis / Gluconeogenesis: 27, 44
- Cysteine and methionine metabolism: 25, 29
- Ubiquinone and other terpenoid-quinone biosynthesis: 24, 40
- Phenylalanine metabolism: 23, 37
- Porphyrin and chlorophyll metabolism: 23, 29
- Pentose phosphate pathway: 21, 31
- Alanine, aspartate and glutamate metabolism: 21, 37
- Valine, leucine and isoleucine degradation: 20, 23
- Metabolism of xenobiotics by cytochrome P450: 20, 7
- Fatty acid elongation: 20, 11
- Glycerophospholipid metabolism: 19, 22
- Phenylalanine, tyrosine and tryptophan biosynthesis: 18, 22
- Galactose metabolism: 17, 20
- Nicotinate and nicotinamide metabolism: 16, 25
- Valine, leucine and isoleucine biosynthesis: 16, 11
- Lipopolysaccharide biosynthesis: 15, 17
- Histidine metabolism: 15, 17
- Amino sugar and nucleotide sugar metabolism: 15, 26
- Pantothenate and CoA biosynthesis: 15, 15
- Folate biosynthesis: 15, 13
- One carbon pool by folate: 14, 14
- Fructose and mannose metabolism: 13, 21
- Citrate cycle (TCA cycle): 13, 22
- Pyruvate metabolism: 12, 21
- Terpenoid backbone biosynthesis: 12, 7
- Riboflavin metabolism: 12, 13
- Drug metabolism - other enzymes: 11, 13
- Fatty Acid Degradation: 11, 26
- Lysine biosynthesis: 11, 17
- Starch and sucrose metabolism: 11, 23
- Thiamine metabolism: 10, 21
- Tryptophan metabolism: 10, 10
- Glutathione metabolism: 10, 23
- Vitamin B6 metabolism: 10, 8
- Pentose and glucuronate interconversions: 9, 11
- Limonene and pinene degradation: 9, 10
- Benzoate degradation: 9, 17
- Propanoate metabolism: 9, 8
- Peptidoglycan biosynthesis: 8, 10
- Tyrosine metabolism: 8, 14
- Streptomycin biosynthesis: 8, 14
- Glyoxylate and dicarboxylate metabolism: 8, 17
- Methane metabolism: 8, 10
- Steroid hormone biosynthesis: 8, 1
- beta-Alanine metabolism: 7, 8
- Glycerolipid metabolism: 7, 13
- Biotin metabolism: 7, 8
- Chlorocyclohexane and chlorobenzene degradation: 7, 9
- Sulfur metabolism: 7, 10
- Glucosinolate biosynthesis: 7, 2
- Inositol phosphate metabolism: 6, 6
- Arachidonic acid metabolism: 6, 3
- Selenocompound metabolism: 5, 25
- Chloroalkane and chloroalkene degradation: 5, 11
- Butanoate metabolism: 5, 5
- Geraniol degradation: 5, 6
- Nitrogen metabolism: 5, 6
- Naphthalene degradation: 5, 8
- Sphingolipid metabolism: 5, 11
- Ascorbate and aldarate metabolism: 4, 6
- Drug metabolism - cytochrome P450: 4, 7
- Steroid biosynthesis: 4, 2
- Styrene degradation: 4, 3
- Primary bile acid biosynthesis: 4, 1
- D-Glutamine and D-glutamate metabolism: 4, 6
- Carotenoid biosynthesis: 4, 2
- alpha-Linolenic acid metabolism: 3, 2
- Cyanoamino acid metabolism: 3, 9
- fatty acid beta-oxidation II (peroxisome): 3, 6
- Biosynthesis of unsaturated fatty acids: 3, 8
- Synthesis and degradation of ketone bodies: 3, 4
- Nitrotoluene degradation: 3, 4
- Monoterpenoid biosynthesis: 3, 1
- Lysine degradation: 3, 3
- molybdenum cofactor biosynthesis: 2, 5
- Taurine and hypotaurine metabolism: 2, 2
- Penicillin and cephalosporin biosynthesis: 2, 2
- Phenylpropanoid biosynthesis: 2, 9
- Fluorobenzoate degradation: 2, 4
- Toluene degradation: 2, 4
- Carbon fixation pathways in prokaryotes: 2, 2
- Butirosin and neomycin biosynthesis: 2, 3
- D-Alanine metabolism: 2, 7
- dTDP-3-acetamido-alpha-D-fucose biosynthesis: 2, 2
- Caprolactam degradation: 2, 6
- Aminobenzoate degradation: 2, 2
- Steroid degradation: 2, 3
- Carbon fixation in photosynthetic organisms: 2, 4
- Phosphonate and phosphinate metabolism: 2, 3
- Aminoacyl-tRNA biosynthesis: 2, 1
- capsaicin biosynthesis: 2, 0
- enterobacterial common antigen biosynthesis: 1, 4
- Glycosphingolipid biosynthesis - ganglio series: 1, 8
- superpathway of seleno-compound metabolism: 1, 3
- cyanate degradation: 1, 5
- superpathway of (Kdo)2-lipid A biosynthesis: 1, 1
- Ethylbenzene degradation: 1, 2
- superpathway of cytosolic glycolysis (plants), pyruvate dehydrogenase and TCA cycle: 1, 6
- Retinol metabolism: 1, 6
- Biosynthesis of type II polyketide products: 1, 1
- Polyketide sugar unit biosynthesis: 1, 1
- Ether lipid metabolism: 1, 3
- pyruvate fermentation to acetate and lactate I: 1, 7
- Biosynthesis of ansamycins: 1, 3
- beta-alanine biosynthesis II: 1, 1
- Kdo transfer to lipid IVA III (Chlamydia): 1, 1
- nylon-6 oligomer degradation: 1, 1
- base-degraded thiamine salvage: 1, 1
- lactose degradation II: 1, 4
- N-Glycan biosynthesis: 1, 3
- C5-Branched dibasic acid metabolism: 1, 2
- S-methyl-5'-thioadenosine degradation III: 1, 1
- Bisphenol degradation: 1, 1
- Xylene degradation: 1, 1
- L-lysine degradation VI: 1, 1
- acetyl-CoA fermentation to butanoate II: 1, 2
- Puromycin biosynthesis: 1, 1
- Lipoic acid metabolism: 1, 2
- unsaturated, even numbered fatty acid beta-oxidation: 1, 1
- Dioxin degradation: 1, 1
- Polycyclic aromatic hydrocarbon degradation: 1, 1
- L-leucine degradation I: 1, 0
- iron reduction and absorption: 1, 0
- rubber biosynthesis: 1, 0
- poly(ribitol phosphate) wall teichoic acid biosynthesis I (B. subtilis): 1, 0
- nitrate reduction I (denitrification): 1, 0
- L-proline biosynthesis II (from arginine): 1, 0
- L-lysine biosynthesis I: 1, 0
- nitrite-dependent anaerobic methane oxidation: 1, 0
- nitrogen fixation II (flavodoxin): 1, 0
- assimilatory sulfate reduction II: 1, 0

Biomass reaction Biomass Reaction: 0.4 Protein biosynthesis + 0.15 RNA transcription + 0.05 DNA replication + 0.05 Lipid + 0.2 Cell Wall polymer + 0.2 Cofactor Pool + 20 H2O + 20 ATP => Biomass + 20 ADP + 20 Phosphate